Regulon: evm.TU.supercontig_51.23 targets
Species: Carica papaya
Database: PlantRegMap
Method: promoter motif matches that lie in conserved elements or pass the FunTFBS conservation filter

Targets with a functional binding site (FunTFBS) (206):
evm.TU.supercontig_85.102 evm.TU.supercontig_6.313 evm.TU.supercontig_32.92 evm.TU.supercontig_64.153 evm.TU.supercontig_7.72 evm.TU.supercontig_10.194 evm.TU.supercontig_530.3 evm.TU.supercontig_9.241 evm.TU.supercontig_5.77 evm.TU.supercontig_144.4 evm.TU.supercontig_142.54 evm.TU.supercontig_125.41 evm.TU.supercontig_28.83 evm.TU.supercontig_179.53 evm.TU.supercontig_101.33 evm.TU.supercontig_1.311 evm.TU.supercontig_20.206 evm.TU.supercontig_170.22 evm.TU.contig_29749 evm.TU.supercontig_10.2 evm.TU.supercontig_33.24 evm.TU.supercontig_55.105 evm.TU.supercontig_1017.1 evm.TU.supercontig_527.4 evm.TU.supercontig_5.254
evm.TU.supercontig_240.3 evm.TU.supercontig_280.2 evm.TU.supercontig_427.3 evm.TU.supercontig_3.2 evm.TU.supercontig_75.50 evm.TU.supercontig_223.3 evm.TU.supercontig_29.77 evm.TU.supercontig_30.136 evm.TU.supercontig_28.13 evm.TU.supercontig_9.210 evm.TU.supercontig_157.44 evm.TU.supercontig_55.43 evm.TU.supercontig_314.3 evm.TU.supercontig_15.135 evm.TU.supercontig_63.49 evm.TU.supercontig_151.7 evm.TU.supercontig_64.154 evm.TU.supercontig_6.276 evm.TU.supercontig_76.62 evm.TU.supercontig_18.93 gevm.TU.contig_24748.6 evm.TU.supercontig_11.23 evm.TU.supercontig_20.57 evm.TU.supercontig_102.1 evm.TU.supercontig_66.81
evm.TU.supercontig_81.163 evm.TU.supercontig_59.122 evm.TU.supercontig_65.107 evm.TU.supercontig_277.7 evm.TU.contig_27558 evm.TU.supercontig_55.107 evm.TU.supercontig_112.44 evm.TU.supercontig_42.182 evm.TU.supercontig_140.27 evm.TU.supercontig_3.108 evm.TU.supercontig_440.1 evm.TU.supercontig_33.59 evm.TU.supercontig_34.155 evm.TU.supercontig_66.99 evm.TU.supercontig_7.132 evm.TU.supercontig_55.42 evm.TU.supercontig_83.84 evm.TU.supercontig_108.59 evm.TU.supercontig_23.97 gevm.TU.contig_24654.1 evm.TU.supercontig_53.160 evm.TU.supercontig_1.197 evm.TU.supercontig_37.28 evm.TU.supercontig_375.5 evm.TU.supercontig_260.1
evm.TU.supercontig_1.260 evm.TU.supercontig_87.109 evm.TU.supercontig_23.99 evm.TU.supercontig_217.19 gevm.TU.contig_28586.2 evm.TU.supercontig_111.16 evm.TU.supercontig_2.374 evm.TU.supercontig_119.91 evm.TU.supercontig_32.156 evm.TU.supercontig_2124.1 evm.TU.supercontig_1.413 evm.TU.supercontig_14.171 evm.TU.supercontig_3.229 evm.TU.supercontig_92.120 evm.TU.supercontig_41.83 evm.TU.supercontig_23.98 evm.TU.supercontig_45.27 evm.TU.supercontig_26.204 evm.TU.supercontig_9.152 evm.TU.supercontig_8.267 evm.TU.supercontig_17.153 evm.TU.supercontig_27.16 evm.TU.supercontig_50.81 evm.TU.supercontig_48.8 evm.TU.supercontig_91.81
evm.TU.supercontig_39.20 evm.TU.supercontig_28.25 evm.TU.supercontig_104.113 evm.TU.supercontig_72.35 evm.TU.supercontig_137.31 evm.TU.supercontig_44.11 evm.TU.supercontig_1018.1 evm.TU.supercontig_2.298 evm.TU.supercontig_7.219 evm.TU.supercontig_73.77 evm.TU.supercontig_75.73 evm.TU.supercontig_122.15 evm.TU.supercontig_18.63 evm.TU.supercontig_124.48 evm.TU.supercontig_5.317 evm.TU.supercontig_142.56 evm.TU.supercontig_13.221 evm.TU.supercontig_44.29 evm.TU.supercontig_36.195 evm.TU.supercontig_37.29 evm.TU.supercontig_8.112 evm.TU.supercontig_177.24 evm.TU.supercontig_107.66 evm.TU.supercontig_2.84 evm.TU.supercontig_50.171
evm.TU.supercontig_277.1 evm.TU.supercontig_16.3 evm.TU.supercontig_53.82 evm.TU.supercontig_115.68 evm.TU.supercontig_7.63 evm.TU.supercontig_20.92 evm.TU.supercontig_29.29 gevm.TU.contig_26718.1 evm.TU.supercontig_70.98 evm.TU.supercontig_4.183 evm.TU.supercontig_11.62 evm.TU.supercontig_26.190 evm.TU.supercontig_807.3 evm.TU.supercontig_109.41 evm.TU.supercontig_200.25 evm.TU.supercontig_16.184 evm.TU.supercontig_190.9 evm.TU.supercontig_157.62 evm.TU.supercontig_488.2 evm.TU.supercontig_9.253 evm.TU.supercontig_55.142 evm.TU.supercontig_3.114 evm.TU.supercontig_130.41 evm.TU.supercontig_52.146 evm.TU.supercontig_25.90
evm.TU.supercontig_5.176 evm.TU.supercontig_179.52 evm.TU.supercontig_233.6 evm.TU.supercontig_9.104 evm.TU.supercontig_82.4 evm.TU.supercontig_55.106 evm.TU.supercontig_3.113 evm.TU.supercontig_170.29 evm.TU.supercontig_19.116 evm.TU.supercontig_82.5 evm.TU.supercontig_37.186 evm.TU.supercontig_12.18 evm.TU.supercontig_106.87 evm.TU.supercontig_170.21 evm.TU.supercontig_28.22 evm.TU.supercontig_5.220 evm.TU.supercontig_39.7 evm.TU.supercontig_2.376 evm.TU.supercontig_8.195 evm.TU.supercontig_29.60 evm.TU.supercontig_1071.1 evm.TU.supercontig_75.12 evm.TU.supercontig_18.64 evm.TU.supercontig_138.38 evm.TU.supercontig_1.355
evm.TU.supercontig_166.15 evm.TU.supercontig_6.274 evm.TU.supercontig_109.6 evm.TU.supercontig_25.137 evm.TU.supercontig_16.23 evm.TU.supercontig_285.4 evm.TU.supercontig_55.158 evm.TU.supercontig_62.91 evm.TU.supercontig_64.43 evm.TU.supercontig_490.1 evm.TU.supercontig_998.2 evm.TU.supercontig_62.6 evm.TU.supercontig_65.51 evm.TU.supercontig_20.128 evm.TU.supercontig_135.40 evm.TU.supercontig_26.5 evm.TU.supercontig_106.86 evm.TU.supercontig_164.2 evm.TU.supercontig_5.116 evm.TU.supercontig_18.119 evm.TU.supercontig_131.32 evm.TU.supercontig_252.17 evm.TU.supercontig_46.24 evm.TU.supercontig_15.4 evm.TU.supercontig_30.138
evm.TU.supercontig_1718.3 evm.TU.supercontig_878.1 gevm.TU.contig_27553.2 evm.TU.supercontig_19.282 evm.TU.supercontig_1227.1 evm.TU.supercontig_104.59

Targets with a motif in a conserved element (578):
evm.TU.contig_27319, evm.TU.contig_28237, evm.TU.contig_28668, evm.TU.contig_29644, evm.TU.supercontig_0.125, evm.TU.supercontig_1.104, evm.TU.supercontig_1.259, evm.TU.supercontig_1.26, evm.TU.supercontig_1.268, evm.TU.supercontig_1.347, evm.TU.supercontig_1.52, evm.TU.supercontig_10.199, evm.TU.supercontig_10.241, evm.TU.supercontig_10.266, evm.TU.supercontig_10.267, evm.TU.supercontig_10.61, evm.TU.supercontig_10.79, evm.TU.supercontig_10.83, evm.TU.supercontig_101.13, evm.TU.supercontig_101.47, evm.TU.supercontig_101.48, evm.TU.supercontig_1027.1, evm.TU.supercontig_103.100, evm.TU.supercontig_103.46, evm.TU.supercontig_103.97,
evm.TU.supercontig_104.46, evm.TU.supercontig_104.7, evm.TU.supercontig_106.100, evm.TU.supercontig_106.24, evm.TU.supercontig_106.3, evm.TU.supercontig_106.31, evm.TU.supercontig_106.84, evm.TU.supercontig_1066.1, evm.TU.supercontig_1068.1, evm.TU.supercontig_107.1, evm.TU.supercontig_107.100, evm.TU.supercontig_107.57, evm.TU.supercontig_1079.2, evm.TU.supercontig_108.14, evm.TU.supercontig_108.2, evm.TU.supercontig_108.3, evm.TU.supercontig_108.37, evm.TU.supercontig_108.74, evm.TU.supercontig_108.81, evm.TU.supercontig_109.32, evm.TU.supercontig_1095.2, evm.TU.supercontig_11.69, evm.TU.supercontig_110.5, evm.TU.supercontig_110.6, evm.TU.supercontig_111.26,
evm.TU.supercontig_1111.3, evm.TU.supercontig_1117.1, evm.TU.supercontig_112.28, evm.TU.supercontig_112.4, evm.TU.supercontig_113.8, evm.TU.supercontig_114.11, evm.TU.supercontig_114.30, evm.TU.supercontig_114.51, evm.TU.supercontig_114.56, evm.TU.supercontig_1142.1, evm.TU.supercontig_115.60, evm.TU.supercontig_116.17, evm.TU.supercontig_1160.1, evm.TU.supercontig_117.14, evm.TU.supercontig_118.40, evm.TU.supercontig_119.54, evm.TU.supercontig_119.66, evm.TU.supercontig_12.200, evm.TU.supercontig_12.24, evm.TU.supercontig_12.247, evm.TU.supercontig_12.261, evm.TU.supercontig_12.276, evm.TU.supercontig_12.289, evm.TU.supercontig_1205.2, evm.TU.supercontig_1213.3,
evm.TU.supercontig_122.3, evm.TU.supercontig_122.4, evm.TU.supercontig_122.6, evm.TU.supercontig_123.19, evm.TU.supercontig_124.11, evm.TU.supercontig_124.22, evm.TU.supercontig_125.14, evm.TU.supercontig_125.25, evm.TU.supercontig_127.20, evm.TU.supercontig_128.14, evm.TU.supercontig_128.25, evm.TU.supercontig_129.10, evm.TU.supercontig_129.13, evm.TU.supercontig_129.32, evm.TU.supercontig_129.34, evm.TU.supercontig_129.45, evm.TU.supercontig_129.72, evm.TU.supercontig_13.107, evm.TU.supercontig_13.114, evm.TU.supercontig_13.116, evm.TU.supercontig_13.125, evm.TU.supercontig_13.174, evm.TU.supercontig_13.237, evm.TU.supercontig_13.248, evm.TU.supercontig_13.249,
evm.TU.supercontig_13.285, evm.TU.supercontig_13.298, evm.TU.supercontig_13.3, evm.TU.supercontig_13.63, evm.TU.supercontig_13.93, evm.TU.supercontig_1312.2, evm.TU.supercontig_132.23, evm.TU.supercontig_132.38, evm.TU.supercontig_1337.1, evm.TU.supercontig_1346.1, evm.TU.supercontig_1346.2, evm.TU.supercontig_135.13, evm.TU.supercontig_135.6, evm.TU.supercontig_136.11, evm.TU.supercontig_136.31, evm.TU.supercontig_136.48, evm.TU.supercontig_137.10, evm.TU.supercontig_1376.2, evm.TU.supercontig_138.13, evm.TU.supercontig_139.17, evm.TU.supercontig_139.63, evm.TU.supercontig_139.80, evm.TU.supercontig_14.153, evm.TU.supercontig_14.156, evm.TU.supercontig_14.224,
evm.TU.supercontig_14.85, evm.TU.supercontig_14.98, evm.TU.supercontig_140.32, evm.TU.supercontig_140.41, evm.TU.supercontig_141.16, evm.TU.supercontig_142.52, evm.TU.supercontig_145.14, evm.TU.supercontig_1450.1, evm.TU.supercontig_1455.1, evm.TU.supercontig_146.20, evm.TU.supercontig_146.30, evm.TU.supercontig_147.20, evm.TU.supercontig_148.3, evm.TU.supercontig_148.9, evm.TU.supercontig_15.88, evm.TU.supercontig_15.91, evm.TU.supercontig_150.38, evm.TU.supercontig_150.53, evm.TU.supercontig_150.58, evm.TU.supercontig_1507.1, evm.TU.supercontig_1515.2, evm.TU.supercontig_152.34, evm.TU.supercontig_152.43, evm.TU.supercontig_152.45, evm.TU.supercontig_155.30,
evm.TU.supercontig_157.13, evm.TU.supercontig_157.35, evm.TU.supercontig_157.46, evm.TU.supercontig_157.50, evm.TU.supercontig_157.67, evm.TU.supercontig_1598.1, evm.TU.supercontig_16.197, evm.TU.supercontig_16.60, evm.TU.supercontig_162.26, evm.TU.supercontig_163.1, evm.TU.supercontig_166.24, evm.TU.supercontig_167.9, evm.TU.supercontig_169.42, evm.TU.supercontig_169.43, evm.TU.supercontig_17.119, evm.TU.supercontig_17.182, evm.TU.supercontig_17.183, evm.TU.supercontig_17.188, evm.TU.supercontig_17.23, evm.TU.supercontig_17.29, evm.TU.supercontig_17.32, evm.TU.supercontig_170.64, evm.TU.supercontig_173.17, evm.TU.supercontig_173.6, evm.TU.supercontig_175.29,
evm.TU.supercontig_179.42, evm.TU.supercontig_18.176, evm.TU.supercontig_18.22, evm.TU.supercontig_18.26, evm.TU.supercontig_18.34, evm.TU.supercontig_18.56, evm.TU.supercontig_180.27, evm.TU.supercontig_183.30, evm.TU.supercontig_184.28, evm.TU.supercontig_184.33, evm.TU.supercontig_19.124, evm.TU.supercontig_19.160, evm.TU.supercontig_19.167, evm.TU.supercontig_19.173, evm.TU.supercontig_19.178, evm.TU.supercontig_19.182, evm.TU.supercontig_19.185, evm.TU.supercontig_19.197, evm.TU.supercontig_19.202, evm.TU.supercontig_19.213, evm.TU.supercontig_19.261, evm.TU.supercontig_19.269, evm.TU.supercontig_19.284, evm.TU.supercontig_19.84, evm.TU.supercontig_193.12,
evm.TU.supercontig_194.1, evm.TU.supercontig_194.7, evm.TU.supercontig_195.5, evm.TU.supercontig_195.8, evm.TU.supercontig_197.16, evm.TU.supercontig_198.40, evm.TU.supercontig_1999.2, evm.TU.supercontig_2.125, evm.TU.supercontig_2.168, evm.TU.supercontig_2.184, evm.TU.supercontig_2.28, evm.TU.supercontig_2.30, evm.TU.supercontig_2.370, evm.TU.supercontig_20.102, evm.TU.supercontig_20.37, evm.TU.supercontig_20.41, evm.TU.supercontig_20.5, evm.TU.supercontig_20.72, evm.TU.supercontig_200.24, evm.TU.supercontig_203.4, evm.TU.supercontig_205.27, evm.TU.supercontig_205.6, evm.TU.supercontig_208.1, evm.TU.supercontig_208.5, evm.TU.supercontig_209.1,
evm.TU.supercontig_209.20, evm.TU.supercontig_2092.1, evm.TU.supercontig_21.147, evm.TU.supercontig_21.169, evm.TU.supercontig_21.226, evm.TU.supercontig_21.44, evm.TU.supercontig_21.64, evm.TU.supercontig_21.97, evm.TU.supercontig_210.1, evm.TU.supercontig_211.21, evm.TU.supercontig_2112.2, evm.TU.supercontig_216.2, evm.TU.supercontig_216.4, evm.TU.supercontig_217.8, evm.TU.supercontig_22.24, evm.TU.supercontig_222.1, evm.TU.supercontig_2253.1, evm.TU.supercontig_2267.1, evm.TU.supercontig_23.4, evm.TU.supercontig_23.55, evm.TU.supercontig_233.1, evm.TU.supercontig_24.70, evm.TU.supercontig_24.71, evm.TU.supercontig_246.3, evm.TU.supercontig_2471.2,
evm.TU.supercontig_249.13, evm.TU.supercontig_249.16, evm.TU.supercontig_25.112, evm.TU.supercontig_25.127, evm.TU.supercontig_25.171, evm.TU.supercontig_25.22, evm.TU.supercontig_25.57, evm.TU.supercontig_25.89, evm.TU.supercontig_25.94, evm.TU.supercontig_258.2, evm.TU.supercontig_258.7, evm.TU.supercontig_26.121, evm.TU.supercontig_26.179, evm.TU.supercontig_26.19, evm.TU.supercontig_26.199, evm.TU.supercontig_26.234, evm.TU.supercontig_26.317, evm.TU.supercontig_26.33, evm.TU.supercontig_26.7, evm.TU.supercontig_26.98, evm.TU.supercontig_263.11, evm.TU.supercontig_27.10, evm.TU.supercontig_27.205, evm.TU.supercontig_277.10, evm.TU.supercontig_28.102,
evm.TU.supercontig_28.133, evm.TU.supercontig_28.20, evm.TU.supercontig_28.63, evm.TU.supercontig_282.14, evm.TU.supercontig_29.109, evm.TU.supercontig_29.111, evm.TU.supercontig_29.133, evm.TU.supercontig_29.144, evm.TU.supercontig_29.146, evm.TU.supercontig_29.170, evm.TU.supercontig_29.50, evm.TU.supercontig_29.89, evm.TU.supercontig_29.97, evm.TU.supercontig_3.106, evm.TU.supercontig_3.110, evm.TU.supercontig_3.130, evm.TU.supercontig_3.15, evm.TU.supercontig_3.150, evm.TU.supercontig_3.195, evm.TU.supercontig_3.211, evm.TU.supercontig_3.254, evm.TU.supercontig_3.300, evm.TU.supercontig_3.342, evm.TU.supercontig_3.349, evm.TU.supercontig_3.359,
evm.TU.supercontig_3.36, evm.TU.supercontig_3.456, evm.TU.supercontig_3.77, evm.TU.supercontig_30.54, evm.TU.supercontig_306.2, evm.TU.supercontig_306.8, evm.TU.supercontig_318.4, evm.TU.supercontig_32.109, evm.TU.supercontig_32.9, evm.TU.supercontig_327.4, evm.TU.supercontig_33.18, evm.TU.supercontig_33.200, evm.TU.supercontig_33.43, evm.TU.supercontig_333.1, evm.TU.supercontig_337.3, evm.TU.supercontig_34.113, evm.TU.supercontig_34.178, evm.TU.supercontig_34.222, evm.TU.supercontig_34.35, evm.TU.supercontig_343.2, evm.TU.supercontig_36.12, evm.TU.supercontig_36.133, evm.TU.supercontig_36.17, evm.TU.supercontig_36.76, evm.TU.supercontig_36.91,
evm.TU.supercontig_366.1, evm.TU.supercontig_369.1, evm.TU.supercontig_369.2, evm.TU.supercontig_37.116, evm.TU.supercontig_37.120, evm.TU.supercontig_37.128, evm.TU.supercontig_37.190, evm.TU.supercontig_37.199, evm.TU.supercontig_37.230, evm.TU.supercontig_37.39, evm.TU.supercontig_37.90, evm.TU.supercontig_39.72, evm.TU.supercontig_39.74, evm.TU.supercontig_4.164, evm.TU.supercontig_4.181, evm.TU.supercontig_4.32, evm.TU.supercontig_4.44, evm.TU.supercontig_4.79, evm.TU.supercontig_40.4, evm.TU.supercontig_41.71, evm.TU.supercontig_415.4, evm.TU.supercontig_42.121, evm.TU.supercontig_42.50, evm.TU.supercontig_423.2, evm.TU.supercontig_43.138,
evm.TU.supercontig_43.33, evm.TU.supercontig_43.94, evm.TU.supercontig_435.3, evm.TU.supercontig_44.18, evm.TU.supercontig_44.49, evm.TU.supercontig_44.59, evm.TU.supercontig_45.31, evm.TU.supercontig_45.60, evm.TU.supercontig_46.175, evm.TU.supercontig_46.26, evm.TU.supercontig_46.5, evm.TU.supercontig_46.62, evm.TU.supercontig_464.2, evm.TU.supercontig_468.2, evm.TU.supercontig_47.66, evm.TU.supercontig_47.73, evm.TU.supercontig_48.114, evm.TU.supercontig_48.121, evm.TU.supercontig_48.134, evm.TU.supercontig_48.155, evm.TU.supercontig_48.207, evm.TU.supercontig_48.49, evm.TU.supercontig_48.53, evm.TU.supercontig_483.1, evm.TU.supercontig_483.2,
evm.TU.supercontig_49.5, evm.TU.supercontig_5.101, evm.TU.supercontig_5.102, evm.TU.supercontig_5.112, evm.TU.supercontig_5.113, evm.TU.supercontig_5.123, evm.TU.supercontig_5.127, evm.TU.supercontig_5.169, evm.TU.supercontig_5.2, evm.TU.supercontig_5.275, evm.TU.supercontig_5.313, evm.TU.supercontig_5.40, evm.TU.supercontig_5.42, evm.TU.supercontig_50.163, evm.TU.supercontig_50.164, evm.TU.supercontig_50.46, evm.TU.supercontig_50.58, evm.TU.supercontig_50.86, evm.TU.supercontig_508.4, evm.TU.supercontig_51.131, evm.TU.supercontig_51.134, evm.TU.supercontig_51.138, evm.TU.supercontig_51.139, evm.TU.supercontig_51.50, evm.TU.supercontig_51.81,
evm.TU.supercontig_513.1, evm.TU.supercontig_519.4, evm.TU.supercontig_52.102, evm.TU.supercontig_52.116, evm.TU.supercontig_52.127, evm.TU.supercontig_52.73, evm.TU.supercontig_53.118, evm.TU.supercontig_53.148, evm.TU.supercontig_53.149, evm.TU.supercontig_53.27, evm.TU.supercontig_53.66, evm.TU.supercontig_532.5, evm.TU.supercontig_54.12, evm.TU.supercontig_543.1, evm.TU.supercontig_55.1, evm.TU.supercontig_55.115, evm.TU.supercontig_55.119, evm.TU.supercontig_55.125, evm.TU.supercontig_55.18, evm.TU.supercontig_55.7, evm.TU.supercontig_55.88, evm.TU.supercontig_557.4, evm.TU.supercontig_56.51, evm.TU.supercontig_56.62, evm.TU.supercontig_57.71,
evm.TU.supercontig_58.109, evm.TU.supercontig_58.130, evm.TU.supercontig_58.47, evm.TU.supercontig_59.6, evm.TU.supercontig_59.7, evm.TU.supercontig_6.145, evm.TU.supercontig_6.169, evm.TU.supercontig_6.183, evm.TU.supercontig_6.197, evm.TU.supercontig_6.225, evm.TU.supercontig_6.23, evm.TU.supercontig_6.301, evm.TU.supercontig_6.305, evm.TU.supercontig_6.307, evm.TU.supercontig_6.321, evm.TU.supercontig_6.351, evm.TU.supercontig_6.4, evm.TU.supercontig_6.430, evm.TU.supercontig_6.98, evm.TU.supercontig_60.30, evm.TU.supercontig_61.38, evm.TU.supercontig_62.126, evm.TU.supercontig_62.143, evm.TU.supercontig_62.15, evm.TU.supercontig_62.152,
evm.TU.supercontig_62.32, evm.TU.supercontig_62.35, evm.TU.supercontig_62.45, evm.TU.supercontig_62.90, evm.TU.supercontig_622.1, evm.TU.supercontig_622.2, evm.TU.supercontig_64.21, evm.TU.supercontig_64.22, evm.TU.supercontig_64.4, evm.TU.supercontig_648.3, evm.TU.supercontig_65.19, evm.TU.supercontig_65.66, evm.TU.supercontig_66.100, evm.TU.supercontig_67.48, evm.TU.supercontig_67.54, evm.TU.supercontig_69.13, evm.TU.supercontig_69.75, evm.TU.supercontig_69.76, evm.TU.supercontig_7.125, evm.TU.supercontig_7.135, evm.TU.supercontig_7.136, evm.TU.supercontig_7.155, evm.TU.supercontig_7.171, evm.TU.supercontig_7.74, evm.TU.supercontig_70.108,
evm.TU.supercontig_70.51, evm.TU.supercontig_71.73, evm.TU.supercontig_718.2, evm.TU.supercontig_73.30, evm.TU.supercontig_73.89, evm.TU.supercontig_75.117, evm.TU.supercontig_75.122, evm.TU.supercontig_754.3, evm.TU.supercontig_76.22, evm.TU.supercontig_77.61, evm.TU.supercontig_78.23, evm.TU.supercontig_78.4, evm.TU.supercontig_79.23, evm.TU.supercontig_79.25, evm.TU.supercontig_8.100, evm.TU.supercontig_8.137, evm.TU.supercontig_8.14, evm.TU.supercontig_8.143, evm.TU.supercontig_8.183, evm.TU.supercontig_8.204, evm.TU.supercontig_8.237, evm.TU.supercontig_8.268, evm.TU.supercontig_8.303, evm.TU.supercontig_8.82, evm.TU.supercontig_80.126,
evm.TU.supercontig_80.76, evm.TU.supercontig_80.95, evm.TU.supercontig_800.1, evm.TU.supercontig_808.3, evm.TU.supercontig_81.120, evm.TU.supercontig_81.133, evm.TU.supercontig_81.146, evm.TU.supercontig_81.49, evm.TU.supercontig_83.1, evm.TU.supercontig_83.62, evm.TU.supercontig_83.75, evm.TU.supercontig_83.94, evm.TU.supercontig_84.114, evm.TU.supercontig_84.20, evm.TU.supercontig_84.26, evm.TU.supercontig_84.30, evm.TU.supercontig_84.31, evm.TU.supercontig_84.4, evm.TU.supercontig_84.55, evm.TU.supercontig_84.89, evm.TU.supercontig_841.3, evm.TU.supercontig_848.1, evm.TU.supercontig_85.115, evm.TU.supercontig_85.130, evm.TU.supercontig_85.133,
evm.TU.supercontig_85.16, evm.TU.supercontig_85.34, evm.TU.supercontig_85.54, evm.TU.supercontig_85.60, evm.TU.supercontig_86.75, evm.TU.supercontig_863.2, evm.TU.supercontig_888.1, evm.TU.supercontig_89.22, evm.TU.supercontig_9.109, evm.TU.supercontig_9.113, evm.TU.supercontig_9.123, evm.TU.supercontig_9.124, evm.TU.supercontig_9.17, evm.TU.supercontig_9.172, evm.TU.supercontig_9.300, evm.TU.supercontig_9.31, evm.TU.supercontig_9.49, evm.TU.supercontig_9.52, evm.TU.supercontig_90.16, evm.TU.supercontig_90.60, evm.TU.supercontig_900.3, evm.TU.supercontig_900.4, evm.TU.supercontig_91.70, evm.TU.supercontig_913.1, evm.TU.supercontig_92.102,
evm.TU.supercontig_92.108, evm.TU.supercontig_92.113, evm.TU.supercontig_92.54, evm.TU.supercontig_92.68, evm.TU.supercontig_92.69, evm.TU.supercontig_92.70, evm.TU.supercontig_92.71, evm.TU.supercontig_92.93, evm.TU.supercontig_92.95, evm.TU.supercontig_92.99, evm.TU.supercontig_929.4, evm.TU.supercontig_94.45, evm.TU.supercontig_95.53, evm.TU.supercontig_95.64, evm.TU.supercontig_95.77, evm.TU.supercontig_95.9, evm.TU.supercontig_96.35, evm.TU.supercontig_96.60, evm.TU.supercontig_97.35, evm.TU.supercontig_97.6, evm.TU.supercontig_97.66, evm.TU.supercontig_97.89, gevm.TU.contig_26337.3, gevm.TU.contig_27553.1, gevm.TU.contig_28125.3,
gevm.TU.contig_28186.3, gevm.TU.contig_28481.2, gevm.TU.contig_30463.2
